Organism: Chenopodium quinoa
Source: MapMan bin assignment (PLAZA 5.0)

Genes assigned to this bin (36):
- AUR62001002
- AUR62002523
- AUR62004952
- AUR62004953
- AUR62004954
- AUR62004956
- AUR62005398
- AUR62010944
- AUR62011167
- AUR62011607
- AUR62013318
- AUR62016424
- AUR62016514
- AUR62021457
- AUR62022214
- AUR62032257
- AUR62032258
- AUR62035414
- AUR62043556
- LOC110689706 (auxin-responsive protein IAA12-like)
- LOC110692248 (auxin-responsive protein IAA33-like)
- LOC110694548 (auxin-responsive protein IAA32-like)
- LOC110698729 (auxin-responsive protein IAA1-like)
- LOC110703317 (auxin-responsive protein IAA1-like)
- LOC110706403 (auxin-responsive protein IAA9-like)
- LOC110713415 (auxin-responsive protein IAA9-like)
- LOC110725280 (auxin-responsive protein IAA32-like)
- LOC110728021 (auxin-responsive protein IAA12-like)
- LOC110729832 (auxin-responsive protein IAA27-like)
- LOC110729874 (auxin-responsive protein IAA26-like)
- LOC110734416 (auxin-responsive protein IAA14-like)
- LOC110734417 (auxin-induced protein 22D-like)
- LOC110736079 (auxin-induced protein 22D-like)
- LOC110737080 (auxin-induced protein 22B-like)
- LOC110737082 (auxin-responsive protein IAA4-like)
- LOC110738620 (auxin-responsive protein IAA31-like)

MapMan bin: Phytohormone action > auxin > perception and signal transduction > transcriptional repressor (IAA/AUX)
Identifier: 11.2.2.2
Parent bin: Phytohormone action > auxin > perception and signal transduction
